Tricarboxylic acid cycle in Marinithermofilum abyssi

Class: Carbohydrate metabolism. Proteins placed by automatic annotation (unreviewed entries).

Sub-pathway: (S)-malate from fumarate
Step 1 of 1: fumarate hydratase (EC 4.2.1.2). Genes: aspA (GCM10011571_31490, A0A8J2YEP6)
  (S)-malate = fumarate + H2O [RHEA:12460]

Sub-pathway: isocitrate from oxaloacetate
Step 1 of 2: citrate synthase (unknown stereospecificity) (EC 2.3.3.16); citrate (Si)-synthase (EC 2.3.3.1). Genes: citZ (GCM10011571_18950, A0A8J2VHM7)
  oxaloacetate + acetyl-CoA + H2O = citrate + CoA + H(+) [RHEA:16845]
Step 2 of 2: aconitate hydratase (EC 4.2.1.3); 2-methylisocitrate dehydratase (EC 4.2.1.99). Genes: citB (GCM10011571_07170, A0A8J2VCI9)
  citrate = D-threo-isocitrate [RHEA:10336]
  (2S,3R)-3-hydroxybutane-1,2,3-tricarboxylate = 2-methyl-cis-aconitate + H2O [RHEA:17941]

Sub-pathway: succinate from succinyl-CoA (ligase route)
Step 1 of 1: succinate--CoA ligase (ADP-forming) (EC 6.2.1.5); succinate--CoA ligase (GDP-forming) (EC 6.2.1.4). Genes: sucC (GCM10011571_29390, A0A8J2VG40), sucD (GCM10011571_29380, A0A8J2YDD4)
  succinate + ATP + CoA = succinyl-CoA + ADP + phosphate [RHEA:17661]
  GTP + succinate + CoA = succinyl-CoA + GDP + phosphate [RHEA:22120]
